ADP-L-glycero-beta-D-manno-heptose biosynthesis in Gallibacterium genomosp. 3

Class: Nucleotide-sugar biosynthesis. Proteins placed by automatic annotation (unreviewed entries).

Sub-pathway: ADP-L-glycero-beta-D-manno-heptose from D-glycero-beta-D-manno-heptose 7-phosphate
Step 3 of 4: D-glycero-beta-D-manno-heptose 1-phosphate adenylyltransferase (EC 2.7.7.70); D-glycero-beta-D-manno-heptose-7-phosphate kinase (EC 2.7.1.167). Genes: hldE (QV01_00500, A0A1A7NWZ2)
  D-glycero-beta-D-manno-heptose 1-phosphate + ATP + H(+) = ADP-D-glycero-beta-D-manno-heptose + diphosphate [RHEA:27465]
  D-glycero-beta-D-manno-heptose 7-phosphate + ATP = D-glycero-beta-D-manno-heptose 1,7-bisphosphate + ADP + H(+) [RHEA:27473]
Step 4 of 4: ADP-glyceromanno-heptose 6-epimerase (EC 5.1.3.20). Genes: rfaD (QV01_01225, A0A1A7NXQ4)
  ADP-D-glycero-beta-D-manno-heptose = ADP-L-glycero-beta-D-manno-heptose [RHEA:17577]
